THM16 targets
Solanum lycopersicum, PlantRegMap

Transcription factor gene: Solyc11g011050.1
Product: myb-related transcription factor
Method: promoter motif matches that lie in conserved elements or pass the FunTFBS conservation filter

Targets with a functional binding site (FunTFBS) (36):
ABCG13, ABCI8, PAL3, PAT, Solyc01g079410.2, Solyc01g109570.2, Solyc02g072070.2, Solyc02g087000.2, Solyc03g044450.1, Solyc04g050350.1, Solyc04g078660.1, Solyc04g080960.2, Solyc05g005150.1, Solyc05g015640.2, Solyc05g041500.1, Solyc06g007930.2, Solyc07g066270.2, Solyc08g005720.2, Solyc08g061540.1, Solyc08g074680.2, Solyc09g007660.1, Solyc09g055740.1, Solyc09g065560.2, Solyc09g075400.2, Solyc09g091390.2,
Solyc09g098130.1, Solyc10g006750.2, Solyc10g080320.1, Solyc10g086180.1, Solyc11g005440.1, Solyc11g010250.1, Solyc11g044400.1, Solyc11g069790.1, Solyc12g009590.1, Solyc12g038490.1, Style2.1

Targets with a motif in a conserved element (199):
Solyc09g011840.1, Solyc06g069560.1, Solyc11g045520.1, Solyc10g047550.1, Solyc01g081410.2, Solyc01g081040.2, Solyc06g053240.2, Solyc03g097510.1, Solyc09g062970.1, Solyc03g119550.1, Solyc04g007640.2, Solyc09g015910.1, Solyc03g061550.1, Solyc01g108360.2, Solyc12g098130.1, Solyc10g084290.1, Solyc07g061880.1, Solyc03g121610.2, CTOMT1, Solyc12g049300.1, Solyc12g096160.1, Solyc11g056350.1, AADC2, Solyc06g068650.2, Solyc10g075040.1,
Solyc01g060450.2, Solyc00g112180.1, abz1, Solyc09g018160.2, Solyc04g079360.1, Solyc07g014730.2, Solyc05g052400.2, THT1-3, Solyc11g065000.1, Solyc01g098220.1, Solyc07g056270.2, Solyc10g079130.1, Solyc08g044590.1, Solyc05g014380.2, Solyc06g074530.1, Solyc02g071060.2, AREB1, Solyc09g075720.2, Solyc03g117640.1, cdkB1, Solyc02g090210.2, Solyc09g011130.1, Solyc11g056430.1, Solyc05g018880.1, Solyc04g076540.2,
Solyc08g006020.2, Solyc08g005410.2, Solyc08g079790.1, Solyc04g080490.2, 4CL, THT1-4, Solyc03g119980.2, Solyc02g091030.2, Solyc03g006240.2, Solyc07g045200.1, NAP2, Solyc10g061990.1, Solyc07g042390.1, H1, Solyc02g077400.2, Solyc03g019830.2, Solyc09g047920.1, LAX4, Solyc11g066890.1, Solyc05g018750.2, Solyc04g049040.1, Solyc06g083950.1, Solyc09g075980.2, Solyc04g077120.2, Solyc09g075180.2,
Solyc04g014240.1, Solyc06g053750.2, Solyc03g080180.2, Solyc08g067260.2, Solyc08g044550.1, Solyc01g008770.2, Solyc08g062780.1, Solyc04g009610.2, Solyc02g062640.2, Solyc10g081440.1, TCP13, Solyc01g091400.2, Solyc05g050130.2, Solyc12g096790.1, Solyc03g044280.1, SWI3B, Solyc07g019460.2, Solyc00g023700.2, Solyc02g079650.2, Solyc01g016660.1, DHQS, Solyc08g005430.2, Solyc02g081160.2, Solyc04g077970.2, Solyc06g007660.1,
Solyc07g006620.2, Solyc01g091470.2, Solyc02g092600.2, Solyc02g087910.1, Solyc03g121500.2, Solyc08g076390.2, Solyc08g007000.2, Solyc02g086530.2, Solyc11g008880.1, Solyc05g006060.1, Solyc04g064760.2, Solyc09g092440.1, Solyc09g065440.2, Solyc01g107670.2, Solyc04g076180.2, Solyc03g113480.1, Solyc02g092260.2, Solyc03g007290.2, Solyc02g088460.2, Solyc10g021280.1, Solyc08g005950.2, AROGP2, Solyc09g091230.2, Solyc02g089940.2, Solyc03g031910.2,
Solyc01g094890.2, Solyc02g067700.1, Solyc05g010630.2, Solyc12g035770.1, Solyc06g062630.2, Solyc11g044620.1, Solyc11g072470.1, Solyc07g063300.2, Solyc09g008930.2, Solyc08g065980.2, Solyc09g015880.2, Solyc10g084540.1, Solyc06g072080.2, Solyc11g070090.1, Solyc03g063720.2, Solyc07g066070.2, Solyc10g081290.1, Solyc05g012110.2, Solyc08g006750.2, Solyc11g020760.1, Solyc01g080220.2, Solyc12g096770.1, Solyc06g005500.2, Solyc03g044240.1, Solyc08g008640.2,
Solyc09g014240.2, Solyc10g039390.1, Solyc01g007390.1, Solyc09g072680.1, Solyc03g110990.1, Solyc05g040000.1, Solyc06g010200.2, Solyc04g058190.2, Solyc09g082860.2, Solyc03g115830.1, Solyc03g115540.1, Solyc06g048470.2, Solyc03g118460.1, Solyc12g036710.1, Solyc07g053640.1, Solyc12g005040.1, Solyc01g095320.2, Solyc08g083090.1, Solyc12g035870.1, Solyc10g078340.1, Solyc04g074480.2, Solyc01g096140.2, ASAT1, Solyc01g094810.2, Solyc11g005730.1,
Solyc03g045150.1, Solyc02g086430.2, Solyc01g010020.2, Solyc02g093230.2, Solyc06g053340.2, Solyc05g024340.1, Solyc01g103350.2, Solyc02g086420.1, Solyc08g029120.1, Solyc05g013750.2, Solyc08g074300.2, TCP12, Solyc08g028860.1, Solyc02g011910.1, Solyc01g108350.2, Solyc06g006060.1, Solyc04g015740.2, Solyc11g068520.1, Solyc04g074740.2, Solyc06g053250.1, Solyc01g096670.2, Solyc12g027690.1, ACC, Solyc03g005070.1
